Organism: Rosa multiflora
Source: RmultifloraCyc enzyme list, placed on PMN pathways by enzyme name (computationally predicted pathway/genome database)

Reactions in order:
1. L-tyrosine + 2-oxoglutarate <=> 3-(4-hydroxyphenyl)pyruvate + L-glutamate (EC 2.6.1.1, 2.6.1.57, 2.6.1.5, 2.6.1.27)
   enzyme: tyrosine aminotransferase, encoded by RMU_SC0000354.1_G000004, RMU_SC0000894.1_G000009, RMU_SC0022287.1_G000001, RMU_SC0002512.1_G000004, RMU_SC0002811.1_G000011, RMU_CO8104156.1_G000001, RMU_SSC0000018.1_G000037
   enzyme: aromatic-amino-acid transaminase, encoded by RMU_SC0020615.1_G000001, RMU_SC0009777.1_G000012, RMU_SC0011258.1_G000012

Genes (10): RMU_SC0000354.1_G000004, RMU_SC0020615.1_G000001, RMU_SC0000894.1_G000009, RMU_SC0022287.1_G000001, RMU_SC0002512.1_G000004, RMU_SC0002811.1_G000011, RMU_CO8104156.1_G000001, RMU_SC0009777.1_G000012, RMU_SC0011258.1_G000012, RMU_SSC0000018.1_G000037

This is the pathway 4-hydroxyphenylpyruvate biosynthesis

Identifier: PWY-5886
Synonyms: 4-hydroxyphenylpyruvic acid biosynthesis
Pathway class: Aromatic Compound Biosynthesis
Part of: superpathway of plastoquinol biosynthesis
Evidence in the reference record: computational

Summary (from the reference record of this pathway):
The conversion of L-tyrosine to 3-(4-hydroxyphenyl)pyruvate by an aminotransferase is a common reaction, found in most organisms. In some organisms it is part of degradative pathways (as in L-tyrosine degradation I) while in others it is part of biosynthetic pathways (as in plastoquinol-9 biosynthesis I). 3-(4-hydroxyphenyl)pyruvate is an central precursor, which is used for the synthesis of primary metabolites such as plastoquinone-9 and vitamin E, both important quinones found in all oxygenic photosynthetic organisms, as well as secondary metabolites, such as rosmarinate.
